Organism: Planifilum fulgidum. Proteins placed by automatic annotation (unreviewed entries).

Member: tRNA (guanine(46)-N(7))-methyltransferase (EC 2.1.1.33). Genes: trmB (SAMN04488025_10976, A0A1I2MXD5)
  guanosine(46) in tRNA + S-adenosyl-L-methionine = N(7)-methylguanosine(46) in tRNA + S-adenosyl-L-homocysteine [RHEA:42708]

Pathway: N(7)-methylguanine-tRNA biosynthesis (trna modification) in Planifilum fulgidum.
